Organism: Perca flavescens. Proteins placed by automatic annotation (unreviewed entries).

Member: hyaluronan synthase (EC 2.4.1.212). Genes: EPR50_G00068210 (A0A484D9C3)
  [hyaluronan](n) + UDP-N-acetyl-alpha-D-glucosamine = N-acetyl-beta-D-glucosaminyl-(1->4)-[hyaluronan](n) + UDP + H(+) [RHEA:20465]
  N-acetyl-beta-D-glucosaminyl-(1->4)-[hyaluronan](n) + UDP-alpha-D-glucuronate = [hyaluronan](n+1) + UDP + H(+) [RHEA:12528]

Pathway: hyaluronan biosynthesis (glycan biosynthesis) in Perca flavescens.
